ABC transporters - Allofrancisella frigidaquae
KEGG pathway afri02010
Organism: Allofrancisella frigidaquae (Prokaryotes > Bacteria > other Gammaproteobacteria > Allofrancisella)
The steps and any description are KEGG's general ones. This genome's genes are matched to them by orthology.
Only part of this genome's gene assignments is listed here.
Class: Environmental Information Processing > Membrane transport

The ATP-binding cassette (ABC) transporters form one of the largest known protein families, and are widespread in bacteria, archaea, and eukaryotes. They couple ATP hydrolysis to active transport of a wide variety of substrates such as ions, sugars, lipids, sterols, peptides, proteins, and drugs. The structure of a prokaryotic ABC transporter usually consists of three components; typically two integral membrane proteins each having six transmembrane segments, two peripheral proteins that bind and hydrolyze ATP, and a periplasmic (or lipoprotein) substrate-binding protein. Many of the genes for the three components form operons as in fact observed in many bacterial and archaeal genomes. On the other hand, in a typical eukaryotic ABC transporter, the membrane spanning protein and the ATP-binding protein are fused, forming a multi-domain protein with the membrane-spanning domain (MSD) and the nucleotide-binding domain (NBD).

Interactions and regulation (reference wiring, genes placed by orthology)
Lipoprotein is linked to the complex of lolD + E3E15_02990 [lolC_E_F] (relation type not given).
Putrescine is linked to the complex of E3E15_02505 [potG] + E3E15_02500 [potH] (relation type not given).
Lipopolysaccharide is linked to the complex of lptB + lptG + lptF (relation type not given).

Genes
lptB (E3E15_02715): LPS export ABC transporter ATP-binding protein [K06861; EC 7.5.2.5]
lptF (E3E15_02400): lipopolysaccharide export system permease protein [K07091]
E3E15_02990: lipoprotein-releasing ABC transporter permease subunit [K09808]
lolD (E3E15_02995): lipoprotein-releasing system ATP-binding protein [K09810; EC 7.6.2.-]
E3E15_02500: ABC transporter permease subunit [K11075]
E3E15_02505: ABC transporter ATP-binding protein [K11076; EC 7.6.2.16]
msbA (E3E15_06570): lipid A export permease/ATP-binding protein MsbA [K11085; EC 7.5.2.6]
lptG (E3E15_02395): lipopolysaccharide export system permease protein [K11720]
cydC (E3E15_02255): ATP-binding cassette, subfamily C, bacterial CydC [K16012]
cydD (E3E15_02260): ATP-binding cassette, subfamily C, bacterial CydD [K16013]
